# RNA biosynthesis > DNA-dependent RNA polymerase (Pol) complexes > Pol I-V shared regulatory components

Organism: Triticum aestivum
Source: MapMan bin assignment (PLAZA 5.0)

RNA biosynthesis > DNA-dependent RNA polymerase (Pol) complexes > Pol I-V shared regulatory components > subunit 3 (6):
- LOC123111478 (DNA-directed RNA polymerases II, IV and V subunit 3)
- LOC123170027 (DNA-directed RNA polymerases II, IV and V subunit 3-like)
- LOC123149561 (DNA-directed RNA polymerases II, IV and V subunit 3)
- LOC123103287 (DNA-directed RNA polymerases II, IV and V subunit 3)
- LOC123120651 (DNA-directed RNA polymerases II, IV and V subunit 3)
- LOC123161911 (DNA-directed RNA polymerases II, IV and V subunit 3)

RNA biosynthesis > DNA-dependent RNA polymerase (Pol) complexes > Pol I-V shared regulatory components > subunit 12 (5):
- TraesCS1D03G0578400
- LOC123130272 (DNA-directed RNA polymerases II, IV and V subunit 12)
- LOC123045490 (DNA-directed RNA polymerases II, IV and V subunit 12)
- LOC123053337 (DNA-directed RNA polymerases II, IV and V subunit 12)
- LOC123053691 (DNA-directed RNA polymerases II, IV and V subunit 12)

RNA biosynthesis > DNA-dependent RNA polymerase (Pol) complexes > Pol I-V shared regulatory components > subunit 4 (12):
LOC123128243, LOC123128244, LOC123130172, LOC123131772, LOC123135810, LOC123138075, LOC123138076, LOC123143224, LOC123143340, LOC123145343, LOC123145344, TraesCS6B03G0146200

RNA biosynthesis > DNA-dependent RNA polymerase (Pol) complexes > Pol I-V shared regulatory components > subunit 5 (18):
LOC123091673, LOC123045828, LOC123103030, LOC123086370, LOC123053715, LOC123045826, LOC123071114, LOC123096606, LOC123189587, LOC123111219, LOC123189588, LOC123053716, LOC123079481, LOC123062344, LOC123189589, LOC123045827, LOC123053714, LOC123120306

RNA biosynthesis > DNA-dependent RNA polymerase (Pol) complexes > Pol I-V shared regulatory components > subunit 6 (2):
LOC123044209, LOC123052087

RNA biosynthesis > DNA-dependent RNA polymerase (Pol) complexes > Pol I-V shared regulatory components > subunit 7 (8):
- LOC123104054 (DNA-directed RNA polymerase V subunit 7)
- LOC123055038 (DNA-directed RNA polymerase II subunit RPB7)
- LOC123088650 (DNA-directed RNA polymerase V subunit 7)
- LOC123181946 (DNA-directed RNA polymerase II subunit RPB7)
- LOC123113234 (DNA-directed RNA polymerase V subunit 7)
- LOC123166313 (DNA-directed RNA polymerase V subunit 7)
- LOC123132111 (DNA-directed RNA polymerase II subunit RPB7)
- LOC123180588 (DNA-directed RNA polymerase V subunit 7)

RNA biosynthesis > DNA-dependent RNA polymerase (Pol) complexes > Pol I-V shared regulatory components > subunit 8 (4):
LOC123043727, LOC123051584, TraesCS2A03G0228800, TraesCS7D03G0990000

RNA biosynthesis > DNA-dependent RNA polymerase (Pol) complexes > Pol I-V shared regulatory components > subunit 9 (8):
LOC123044215 LOC123052094 LOC123102578 LOC123106105 LOC123110764 LOC123119765 LOC123187950 TraesCS4B03G0960900

RNA biosynthesis > DNA-dependent RNA polymerase (Pol) complexes > Pol I-V shared regulatory components > subunit 10 (6):
- LOC123111008 (DNA-directed RNA polymerases I, II, and III subunit RPABC5)
- LOC123102857 (DNA-directed RNA polymerases I, II, and III subunit RPABC5)
- LOC123079565 (DNA-directed RNA polymerases I, II, and III subunit RPABC5)
- LOC123071210 (DNA-directed RNA polymerases I, II, and III subunit RPABC5)
- LOC123120037 (DNA-directed RNA polymerases I, II, and III subunit RPABC5)
- LOC123062427 (DNA-directed RNA polymerase subunit 10-like protein)

RNA biosynthesis > DNA-dependent RNA polymerase (Pol) complexes > Pol I-V shared regulatory components > subunit 11 (8):
- LOC123039974 (DNA-directed RNA polymerases II, IV and V subunit 11)
- LOC123086555 (DNA-directed RNA polymerases I and III subunit RPAC2)
- LOC123096368 (DNA-directed RNA polymerases I and III subunit RPAC2)
- LOC123104182 (DNA-directed RNA polymerases II, IV and V subunit 11)
- LOC123112424 (DNA-directed RNA polymerases II, IV and V subunit 11)
- LOC123114249 (DNA-directed RNA polymerases II, IV and V subunit 11)
- LOC123121940 (DNA-directed RNA polymerases II, IV and V subunit 11)
- LOC123166456 (DNA-directed RNA polymerases II, IV and V subunit 11-like)

Identifier: 15.1.6
Parent bin: RNA biosynthesis > DNA-dependent RNA polymerase (Pol) complexes
Child terms with annotated genes: RNA biosynthesis > DNA-dependent RNA polymerase (Pol) complexes > Pol I-V shared regulatory components > subunit 3 (6); RNA biosynthesis > DNA-dependent RNA polymerase (Pol) complexes > Pol I-V shared regulatory components > subunit 12 (5); RNA biosynthesis > DNA-dependent RNA polymerase (Pol) complexes > Pol I-V shared regulatory components > subunit 4 (12); RNA biosynthesis > DNA-dependent RNA polymerase (Pol) complexes > Pol I-V shared regulatory components > subunit 5 (18); RNA biosynthesis > DNA-dependent RNA polymerase (Pol) complexes > Pol I-V shared regulatory components > subunit 6 (2); RNA biosynthesis > DNA-dependent RNA polymerase (Pol) complexes > Pol I-V shared regulatory components > subunit 7 (8); RNA biosynthesis > DNA-dependent RNA polymerase (Pol) complexes > Pol I-V shared regulatory components > subunit 8 (4); RNA biosynthesis > DNA-dependent RNA polymerase (Pol) complexes > Pol I-V shared regulatory components > subunit 9 (8); RNA biosynthesis > DNA-dependent RNA polymerase (Pol) complexes > Pol I-V shared regulatory components > subunit 10 (6); RNA biosynthesis > DNA-dependent RNA polymerase (Pol) complexes > Pol I-V shared regulatory components > subunit 11 (8)
